Alanine and aspartate metabolism in Lactobacillus farciminis KCTC 3681 DSM 20184
Subsystem of AGORA2 Lactobacillus farciminis KCTC 3681 DSM 20184, a genome-scale metabolic model of Lactobacillus farciminis KCTC 3681 DSM 20184, version 2.01. It holds 7 reactions and 11 genes.
Reactions are grouped by the subsystem they have in other AGORA2 strains.

- L-alanine + Water + Nicotinamide adenine dinucleotide ⇌ proton + Nicotinamide adenine dinucleotide - reduced + Ammonium + Pyruvate in the cytoplasm. Alanine dehydrogenase (EC 1.4.1.1), encoded by FC68_RS01875.
- L-alanine ⇌ D-alanine in the cytoplasm. Alanine Racemase (EC 5.1.1.1), encoded by FC68_RS01880.
- 2 D-alanine + ATP → ADP + D-Alanyl-D-alanine + proton + hydrogenphosphate in the cytoplasm. D-alanine--D-alanine ligase (EC 6.3.2.4), no gene assigned.
- L-aspartate + ATP + L-citrulline → AMP + N(omega)-(L-Arginino)succinate + proton + Diphosphate in the cytoplasm. Argininosuccinate Synthase (EC 6.3.4.5), encoded by FC68_RS11315.
- N(omega)-(L-Arginino)succinate ⇌ L-arginine + Fumarate in the cytoplasm. Argininosuccinate Lyase (EC 4.3.2.1), encoded by FC68_RS11320.
- L-aspartate + ATP + Ammonium → AMP + L-asparagine + proton + Diphosphate in the cytoplasm. asparagine synthetase (EC 6.3.1.1), encoded by FC68_RS10475.
- 2-Oxoglutarate + L-aspartate ⇌ L-glutamate + Oxaloacetate in the cytoplasm. Aspartate Transaminase (EC 2.6.1.1), encoded by FC68_RS04660 or FC68_RS05305 or FC68_RS11015 or FC68_RS10585 or FC68_RS10490 or FC68_RS04180.

Genes: FC68_RS01875, FC68_RS01880, FC68_RS11320, FC68_RS11315, FC68_RS10475, FC68_RS04660, FC68_RS05305, FC68_RS11015, FC68_RS10585, FC68_RS10490, FC68_RS04180